# Integrin signaling - Labrus mixtus (cuckoo wrasse)
KEGG pathway lmix04518
Organism: Labrus mixtus (cuckoo wrasse) (Eukaryotes > Animals > Fishes > other Teleostei)
Genes are placed on KEGG's reference pathway by orthology. The organism may not use every step.

[Interactions and regulation (reference wiring, genes placed by orthology)]
lamc3 group (lamc3, lamb4, lama2, lama1, lama5, lama4, lamb1b, lamb1a, lamb2l, lamb2, lamc1, lamc2, 132979172 [LAMA3_5], 132977137 [LAMB3]) activates the complex of itgb1a/132979543 [ITGB1]/132984217 [ITGB1] + itga3b/132954507 [ITGA3].
vcam1b activates the complex of itga9 + itgb1a/132979543 [ITGB1]/132984217 [ITGB1].
fn1b/fn1a activates the complex of itgb1a/132979543 [ITGB1]/132984217 [ITGB1] + itga5/132977078 [ITGA5].
fn1b/fn1a activates the complex of itgav + itgb1a/132979543 [ITGB1]/132984217 [ITGB1].
col1a1a group (col1a1a, col1a2, col2a1b, col4a6, col4a5, col4a3, col4a4, col4a1, col4a2, col6a1, col6a2, col6a4a, col9a1b, col9a1a, col9a3, col9a2, 132955913 [COL1A], 132989766 [COL2A], 132978528 [COL4A], 132979098 [COL4A], 132987123 [COL6A], 132987303 [COL6A], 132991647 [COL9A]) activates the complex of itgb1a/132979543 [ITGB1]/132984217 [ITGB1] + itga1.
lamc3 group activates the complex of itgb1a/132979543 [ITGB1]/132984217 [ITGB1] + itga1.
col1a1a group activates the complex of itga2.2 + itgb1a/132979543 [ITGB1]/132984217 [ITGB1].
lamc3 group activates the complex of itga2.2 + itgb1a/132979543 [ITGB1]/132984217 [ITGB1].
chad activates the complex of itga2.2 + itgb1a/132979543 [ITGB1]/132984217 [ITGB1].
reln activates the complex of itgb1a/132979543 [ITGB1]/132984217 [ITGB1] + itga3b/132954507 [ITGA3].
thbs3a group (thbs3a, comp, thbs4a, thbs2a, thbs4b, thbs1b, 132955713 [THBS2S], 132992842 [THBS1]) activates the complex of itgb1a/132979543 [ITGB1]/132984217 [ITGB1] + itga3b/132954507 [ITGA3].
lamc3 group activates the complex of itgb1a/132979543 [ITGB1]/132984217 [ITGB1] + itga6a/132978988 [ITGA6].
tncb group (tncb, tnn, tnr, tnxba, 132992068 [TN]) activates the complex of itga9 + itgb1a/132979543 [ITGB1]/132984217 [ITGB1].
vcam1b activates the complex of itgb1a/132979543 [ITGB1]/132984217 [ITGB1] + itga4.
132986903 [C3]/132986908 [C3]/132986914 [C3] activates the complex of 132955392 [ITGAM] + itgb2.
fga group (fga, fgb, fgg, 132958041 [FGA]) activates the complex of 132955392 [ITGAM] + itgb2.
fn1b/fn1a activates the complex of itga8 + itgb1a/132979543 [ITGB1]/132984217 [ITGB1].
vtna/vtnb activates the complex of itga8 + itgb1a/132979543 [ITGB1]/132984217 [ITGB1].
tncb group activates the complex of itga8 + itgb1a/132979543 [ITGB1]/132984217 [ITGB1].
fbn1 activates the complex of itgb1a/132979543 [ITGB1]/132984217 [ITGB1] + itga5/132977078 [ITGA5].
thbs3a group activates the complex of itgb1a/132979543 [ITGB1]/132984217 [ITGB1] + itga5/132977078 [ITGA5].
vtna/vtnb activates the complex of itgav + itgb1a/132979543 [ITGB1]/132984217 [ITGB1].
vtna/vtnb activates the complex of itgav + 132953898 [ITGB3]/132955488 [ITGB3].
fn1b/fn1a activates the complex of itgav + 132953898 [ITGB3]/132955488 [ITGB3].
vwf activates the complex of itgav + 132953898 [ITGB3]/132955488 [ITGB3].
col1a1a group activates the complex of itga10 + itgb1a/132979543 [ITGB1]/132984217 [ITGB1].
col1a1a group activates the complex of itga11a/itga11b + itgb1a/132979543 [ITGB1]/132984217 [ITGB1].
lamc3 group activates the complex of itgb1a/132979543 [ITGB1]/132984217 [ITGB1] + itga7.
lamc3 group activates the complex of itga6a/132978988 [ITGA6] + itgb4.
fn1b/fn1a activates itga4.
fn1b/fn1a activates the complex of itgb1a/132979543 [ITGB1]/132984217 [ITGB1] + itga4.
thbs3a group activates the complex of itgb1a/132979543 [ITGB1]/132984217 [ITGB1] + itga4.
vcam1b activates itga4.
132986903 [C3]/132986908 [C3]/132986914 [C3] activates itgb2.
fga group activates itgb2.
vcam1b activates itgb2.
fga group activates itgb2.
The complex of npnta/132958491 [NPNT] + frem1a/frem1b/frem2b + fras1 activates the complex of itga8 + itgb1a/132979543 [ITGB1]/132984217 [ITGB1].
fn1b/fn1a activates 132953898 [ITGB3]/132955488 [ITGB3].
vwf activates 132953898 [ITGB3]/132955488 [ITGB3].
thbs3a group activates 132953898 [ITGB3]/132955488 [ITGB3].
fga group activates 132953898 [ITGB3]/132955488 [ITGB3].
thbs3a group activates the complex of itgav + 132953898 [ITGB3]/132955488 [ITGB3].
vtna/vtnb activates the complex of itgav + itgb5.
fga group activates the complex of itgav + 132953898 [ITGB3]/132955488 [ITGB3].
tgfb1a activates the complex of itgav + itgb5.
fn1b/fn1a activates itgb2.
vtna/vtnb activates 132953898 [ITGB3]/132955488 [ITGB3].
fn1b/fn1a activates the complex of itgb6 + itgav.
tncb group activates the complex of itgb6 + itgav.
fn1b/fn1a activates the complex of itgb8 + itgav.
tgfb1a activates the complex of itgb6 + itgav.
tgfb1a activates the complex of itgb8 + itgav.
chad group (lamc3, chad, col1a1a, col1a2, col2a1b, col4a6, col4a5, col4a3, col4a4, col4a1, col4a2, col6a1, col6a2, col6a4a, col9a1b, col9a1a, col9a3, col9a2, thbs3a, comp, thbs4a, thbs2a, thbs4b, frem1a, frem1b, frem2b, fbn1, fga, fgb, fgg, lamb4, fn1b, fn1a, npnta, lama2, lama1, tncb, tnn, tnr, tnxba, lama5, lama4, lamb1b, lamb1a, lamb2l, lamb2, lamc1, lamc2, reln, tgfb1a, thbs1b, vcam1b, vtna, vtnb, vwf, fras1, 132955913 [COL1A], 132989766 [COL2A], 132978528 [COL4A], 132979098 [COL4A], 132987123 [COL6A], 132987303 [COL6A], 132991647 [COL9A], 132955713 [THBS2S], 132958041 [FGA], 132958491 [NPNT], 132992068 [TN], 132979172 [LAMA3_5], 132977137 [LAMB3], 132992842 [THBS1], 132986903 [C3], 132986908 [C3], 132986914 [C3], si:dkey-30c15.12, 132975945 [CDH1]) activates the complex of itgb1a group (itgb1a, itgb2, itgb4, itgb5, itgb6, itgb8, 132979543 [ITGB1], 132984217 [ITGB1], 132953898 [ITGB3], 132955488 [ITGB3]) + itga11a group (itga11a, itga11b, itga6a, itga1, itga2.2, itga3b, itga4, itga5, itga7, itga9, zmp:0000001082, itgav, itga10, itga8, 132978988 [ITGA6], 132954507 [ITGA3], 132977078 [ITGA5], 132955392 [ITGAM]).
The complex of itgb1a group + itga11a group activates flna/flnba, tln1/tln2b/tln2a, 132954973 [VCL]/132975235 [VCL], actn1/actn4, fermt2/fermt1/fermt3b, the complex of parvb/parvg/parvaa + ilk/132980672 [ILK], ptk2aa/132984226 [PTK2] and src/132978216 [SRC].
132954973 [VCL]/132975235 [VCL] activates actb2/actb1/132974857 [ACTB_G1].
tln1/tln2b/tln2a activates actb2/actb1/132974857 [ACTB_G1].
flna/flnba activates actb2/actb1/132974857 [ACTB_G1].
The complex of parvb/parvg/parvaa + ilk/132980672 [ILK] activates actb2/actb1/132974857 [ACTB_G1] and arhgef6.
arhgef6 activates rac3b group (rac3b, 132955827 [RAC1], 132995477 [RAC1], 132987078 [RAC2]) and cdc42l group (cdc42l, 132977093 [CDC42], 132989780 [CDC42], 132991130 [CDC42]).
cdc42l group indirectly activates actb2/actb1/132974857 [ACTB_G1].
rac3b group indirectly activates actb2/actb1/132974857 [ACTB_G1].
actn1/actn4 activates actb2/actb1/132974857 [ACTB_G1].
src/132978216 [SRC] activates pik3r3b group (pik3r3b, pik3r2, pik3r1, pik3cb, pik3cd, 132967002 [PIK3R1_2_3], 132974836 [PIK3R1_2_3], 132978878 [PIK3R1_2_3], 132958066 [PIK3CA_B_D], 132971128 [PIK3CA_B_D], 132978836 [PIK3CA_B_D]).
pik3r3b group indirectly activates akt3a group (akt3a, akt2, akt3b, akt1, 132988595 [AKT]).
akt3a group activates mtor by phosphorylation.
ptk2aa/132984226 [PTK2] activates pik3r3b group.
ilk/132980672 [ILK] inhibits gsk3ba by phosphorylation.
ilk/132980672 [ILK] activates akt3a group by phosphorylation.
gsk3ba inhibits ctnnb1/132990854 [CTNNB1] by phosphorylation.
ctnnb1/132990854 [CTNNB1] indirectly activates ccnd1 group (ccnd1, ccndx, ccnd2a, ccnd3, 132972288 [CCND1], 132956255 [CCND2]).
egf group (egf, vegfd, vegfc, hgfa, hgfb, igf1, igf3, pdgfab, pdgfba, pgfb, pdgfd, pdgfc, vegfba, vegfaa, vegfab, 132959841 [VEGFC_D], 132987377 [PDGFA], 132985195 [PGF]) activates egfra group (egfra, erbb2, kdrl, flt1, flt4, igf1ra, kdr, met, pdgfra, pdgfrb, 132994563 [EGFR], 132979534 [IGF1R], 132988390 [PDGFRB]).

[Genes]
132958066: phosphatidylinositol 4,5-bisphosphate 3-kinase catalytic subunit alpha isoform-like isoform X1 [K00922; EC 2.7.1.153]
132971128: phosphatidylinositol 4,5-bisphosphate 3-kinase catalytic subunit alpha isoform-like [K00922; EC 2.7.1.153]
132978836: phosphatidylinositol 4,5-bisphosphate 3-kinase catalytic subunit alpha isoform [K00922; EC 2.7.1.153]
pik3cb (132979779): (RefSeq) phosphatidylinositol 4,5-bisphosphate 3-kinase catalytic subunit beta isoform isoform X1 [K00922; EC 2.7.1.153]
pik3cd (132989459): (RefSeq) phosphatidylinositol 4,5-bisphosphate 3-kinase catalytic subunit delta isoform isoform X1 [K00922; EC 2.7.1.153]
ctnnb1 (132984302): catenin beta 1 [K02105]
132990854: catenin beta 1 [K02105]
132967002: phosphoinositide-3-kinase regulatory subunit alpha/beta/delta [K02649]
pik3r3b (132972075): phosphoinositide-3-kinase regulatory subunit alpha/beta/delta [K02649]
132974836: phosphoinositide-3-kinase regulatory subunit alpha/beta/delta [K02649]
132978878: phosphoinositide-3-kinase regulatory subunit alpha/beta/delta [K02649]
pik3r2 (132978962): phosphoinositide-3-kinase regulatory subunit alpha/beta/delta [K02649]
pik3r1 (132992074): phosphoinositide-3-kinase regulatory subunit alpha/beta/delta [K02649]
gsk3ba (132986819): (RefSeq) glycogen synthase kinase-3 beta isoform X1 [K03083; EC 2.7.11.26]
vwf (132972436): (RefSeq) von Willebrand factor [K03900]
132958041: fibrinogen alpha chain-like [K03903]
fga (132967164): (RefSeq) fibrinogen alpha chain [K03903]
fgb (132967169): (RefSeq) fibrinogen beta chain [K03904]
fgg (132988728): (RefSeq) fibrinogen gamma chain [K03905]
132986903: LOW QUALITY PROTEIN: complement C3-like [K03990]
132986908: complement C3-like [K03990]
132986914: complement C3-like [K03990]
egf (132981617): epidermal growth factor [K04357]
pdgfab (132954727): platelet-derived growth factor subunit A [K04359]
132987377: platelet-derived growth factor subunit A [K04359]
egfra (132979283): (RefSeq) epidermal growth factor receptor [K04361; EC 2.7.10.1]
132994563: melanoma receptor tyrosine-protein kinase-like [K04361; EC 2.7.10.1]
pdgfra (132955920): (RefSeq) platelet-derived growth factor receptor alpha [K04363; EC 2.7.10.1]
132955827: ras-related C3 botulinum toxin substrate 1 [K04392]
132995477: ras-related C3 botulinum toxin substrate 1-like [K04392]
132977093: cell division control protein 42 homolog isoform X1 [K04393]
cdc42l (132983087): (RefSeq) cell division cycle 42, like [K04393]
132989780: cell division control protein 42 homolog isoform X1 [K04393]
132991130: cell division control protein 42 homolog [K04393]
flna (132989670): (RefSeq) filamin-A isoform X1 [K04437]
akt3a (132975501): (RefSeq) RAC-gamma serine/threonine-protein kinase [K04456; EC 2.7.11.1]
akt2 (132980004): (RefSeq) RAC-beta serine/threonine-protein kinase [K04456; EC 2.7.11.1]
akt3b (132982539): (RefSeq) RAC-gamma serine/threonine-protein kinase [K04456; EC 2.7.11.1]
132988595: RAC-beta serine/threonine-protein kinase-like isoform X1 [K04456; EC 2.7.11.1]
akt1 (132992740): (RefSeq) RAC-alpha serine/threonine-protein kinase [K04456; EC 2.7.11.1]
132972288: G1/S-specific cyclin-D1 [K04503]
ccnd1 (132977907): G1/S-specific cyclin-D1 [K04503]
132955713: thrombospondin-2-like isoform X1 [K04659]
thbs3a (132961597): (RefSeq) thrombospondin-3a [K04659]
comp (132966506): (RefSeq) cartilage oligomeric matrix protein [K04659]
thbs4a (132974174): (RefSeq) thrombospondin-4a [K04659]
thbs2a (132975185): (RefSeq) thrombospondin-2 isoform X1 [K04659]
thbs4b (132992019): (RefSeq) thrombospondin-4-B isoform X1 [K04659]
erbb2 (132955876): (RefSeq) receptor tyrosine-protein kinase erbB-2 isoform X1 [K05083; EC 2.7.10.1]
igf1ra (132972432): (RefSeq) insulin-like growth factor 1a receptor [K05087; EC 2.7.10.1]
132979534: LOW QUALITY PROTEIN: insulin-like growth factor 1 receptor [K05087; EC 2.7.10.1]
pdgfrb (132981827): (RefSeq) platelet-derived growth factor receptor beta [K05089; EC 2.7.10.1]
132988390: platelet-derived growth factor receptor beta-like [K05089; EC 2.7.10.1]
kdrl (132982089): (RefSeq) vascular endothelial growth factor receptor kdr-like [K05096; EC 2.7.10.1]
flt1 (132994371): (RefSeq) vascular endothelial growth factor receptor 1 isoform X1 [K05096; EC 2.7.10.1]
flt4 (132982272): (RefSeq) vascular endothelial growth factor receptor 3 isoform X1 [K05097; EC 2.7.10.1]
kdr (132955865): (RefSeq) vascular endothelial growth factor receptor 2 isoform X1 [K05098; EC 2.7.10.1]
met (132972852): (RefSeq) hepatocyte growth factor receptor [K05099; EC 2.7.10.1]
vegfba (132982059): vascular endothelial growth factor A [K05448]
vegfaa (132983310): vascular endothelial growth factor A [K05448]
vegfab (132985081): vascular endothelial growth factor A [K05448]
132959841: vascular endothelial growth factor C/D [K05449]
vegfd (132972078): vascular endothelial growth factor C/D [K05449]
vegfc (132985838): vascular endothelial growth factor C/D [K05449]
pdgfd (132980322): platelet derived growth factor C/D [K05450]
pdgfc (132981645): platelet derived growth factor C/D [K05450]
igf1 (132956174): insulin-like growth factor 1 [K05459]
igf3 (132989691): insulin-like growth factor 1 [K05459]
hgfa (132956416): hepatocyte growth factor [K05460]
hgfb (132972398): hepatocyte growth factor [K05460]
lamc1 (132978390): laminin, gamma 1 [K05635]
lamb1b (132956825): laminin, beta 1 [K05636]
lamb1a (132973045): laminin, beta 1 [K05636]
lama2 (132984796): laminin, alpha 1/2 [K05637]
lama1 (132994667): laminin, alpha 1/2 [K05637]
si:dkey-30c15.12 (132972382): cadherin 1, type 1, E-cadherin [K05689]
132975945: cadherin 1, type 1, E-cadherin [K05689]
actb2 (132954601): (RefSeq) actin, cytoplasmic 2 [K05692]
132974857: actin, non-muscle 6.2 [K05692]
actb1 (132988076): (RefSeq) actin, cytoplasmic 1 [K05692]
actn1 (132961627): (RefSeq) alpha-actinin-1 isoform X1 [K05699]
actn4 (132980862): (RefSeq) alpha-actinin-4 isoform X1 [K05699]
132954973: vinculin isoform X1 [K05700]
132975235: vinculin-like isoform X1 [K05700]
132978216: LOW QUALITY PROTEIN: proto-oncogene tyrosine-protein kinase Src-like [K05704; EC 2.7.10.2]
src (132990041): (RefSeq) proto-oncogene tyrosine-protein kinase Src isoform X1 [K05704; EC 2.7.10.2]
fn1b (132972346): (RefSeq) fibronectin 1b isoform X1 [K05717]
fn1a (132987010): (RefSeq) fibronectin 1a [K05717]
zmp:0000001082 (132981749): (RefSeq) integrin alpha-D [K05718]
132979543: integrin beta-1-like isoform X1 [K05719]
132984217: integrin beta-1-like [K05719]
itgb1a (132994064): (RefSeq) integrin beta-1a isoform X1 [K05719]
132984226: focal adhesion kinase 1-like [K05725; EC 2.7.10.2]
ptk2aa (132991658): (RefSeq) protein tyrosine kinase 2aa isoform X1 [K05725; EC 2.7.10.2]
arhgef6 (132982114): Rho guanine nucleotide exchange factor 6 [K05729]
col1a1a (132954267): collagen type I alpha [K06236]
132955913: collagen type I alpha [K06236]
col1a2 (132991442): collagen type I alpha [K06236]
col4a6 (132958395): (RefSeq) collagen alpha-6(IV) chain isoform X1 [K06237]
col4a5 (132958396): (RefSeq) collagen alpha-5(IV) chain [K06237]
132978528: collagen alpha-5(IV) chain-like [K06237]
132979098: collagen alpha-4(IV) chain-like [K06237]
col4a3 (132980928): (RefSeq) collagen alpha-5(IV) chain [K06237]
col4a4 (132980929): (RefSeq) collagen alpha-4(IV) chain [K06237]
col4a1 (132986809): (RefSeq) collagen alpha-1(IV) chain [K06237]
col4a2 (132986832): (RefSeq) collagen alpha-2(IV) chain [K06237]
col6a1 (132978772): (RefSeq) collagen alpha-1(VI) chain [K06238]
col6a2 (132978774): (RefSeq) collagen alpha-2(VI) chain isoform X1 [K06238]
col6a4a (132983150): (RefSeq) collagen alpha-6(VI) chain [K06238]
132987123: collagen alpha-3(VI) chain-like isoform X1 [K06238]
132987303: collagen alpha-2(VI) chain-like isoform X1 [K06238]
132979172: laminin, alpha 3/5 [K06240]
lama5 (132989586): laminin, alpha 3/5 [K06240]
lama4 (132984432): laminin, alpha 4 [K06241]
lamb2l (132990156): laminin, beta 2 [K06243]
lamb2 (132990157): laminin, beta 2 [K06243]
132977137: laminin, beta 3 [K06244]
lamb4 (132973046): laminin, beta 4 [K06245]
lamc2 (132979590): laminin, gamma 2 [K06246]
lamc3 (132991858): laminin, gamma 3 [K06247]
chad (132954923): chondroadherin [K06248]
reln (132972672): reelin [K06249; EC 3.4.21.-]
vtna (132980367): (RefSeq) vitronectin a [K06251]
vtnb (132988115): (RefSeq) vitronectin b [K06251]
tncb (132973766): tenascin [K06252]
tnn (132979126): tenascin [K06252]
tnr (132979133): tenascin [K06252]
tnxba (132984083): tenascin [K06252]
132992068: tenascin [K06252]
tln1 (132971850): (RefSeq) talin-1 isoform X1 [K06271]
tln2b (132972491): (RefSeq) talin-2 isoform X1 [K06271]
tln2a (132975954): (RefSeq) talin-2a isoform X1 [K06271]
132980672: integrin-linked protein kinase [K06272; EC 2.7.11.1]
ilk (132987934): (RefSeq) integrin-linked protein kinase [K06272; EC 2.7.11.1]
parvb (132972764): (RefSeq) beta-parvin isoform X1 [K06275]
parvg (132972765): (RefSeq) gamma-parvin [K06275]
parvaa (132973382): (RefSeq) parvin, alpha a [K06275]
132955392: integrin alpha-M-like [K06461]
itgb2 (132970493): (RefSeq) integrin beta-2 [K06464]
itga1 (132991877): (RefSeq) integrin alpha-1 [K06480]
itga2.2 (132974469): (RefSeq) integrin alpha-2 [K06481]
132954507: integrin alpha-3-like [K06482]
itga3b (132955512): (RefSeq) integrin alpha-3b [K06482]
itga4 (132986635): (RefSeq) integrin alpha-4 [K06483]
132977078: integrin alpha-5-like [K06484]
itga5 (132989962): (RefSeq) integrin alpha-5 [K06484]
132978988: integrin alpha-6-like isoform X1 [K06485]
itga6a (132987406): (RefSeq) integrin alpha-6 isoform X1 [K06485]
itgav (132987172): (RefSeq) integrin alpha-V [K06487]
132953898: integrin beta-3-like [K06493]
132955488: integrin beta-3-like isoform X1 [K06493]
itgb4 (132955877): (RefSeq) integrin beta-4 isoform X1 [K06525]
vcam1b (132971929): vascular cell adhesion molecule 1 [K06527]
itga7 (132978131): (RefSeq) integrin alpha-7 isoform X1 [K06583]
itga8 (132983947): integrin alpha 8 [K06584]
itga9 (132975164): integrin alpha 9 [K06585]
itga10 (132983918): integrin alpha 10 [K06586]
itga11a (132958865): integrin alpha 11 [K06587]
itga11b (132973537): integrin alpha 11 [K06587]
itgb5 (132986951): integrin beta 5 [K06588]
itgb6 (132972532): (RefSeq) integrin beta-6 [K06589]
itgb8 (132990783): (RefSeq) integrin beta-8 isoform X1 [K06591]
132958491: nephronectin [K06824]
npnta (132990319): nephronectin [K06824]
fbn1 (132966719): fibrillin 1 [K06825]
mtor (132990335): (RefSeq) serine/threonine-protein kinase mTOR isoform X1 [K07203; EC 2.7.11.1]
132987078: Ras-related C3 botulinum toxin substrate 2 [K07860]
rac3b (132955689): Ras-related C3 botulinum toxin substrate 3 [K07861]
col9a1b (132976064): collagen type IX alpha [K08131]
col9a1a (132982900): collagen type IX alpha [K08131]
col9a3 (132989620): collagen type IX alpha [K08131]
col9a2 (132991362): collagen type IX alpha [K08131]
132991647: collagen type IX alpha [K08131]
ccndx (132954623): G1/S-specific cyclin-D2 [K10151]
132956255: G1/S-specific cyclin-D2 [K10151]
ccnd2a (132973332): G1/S-specific cyclin-D2 [K10151]
ccnd3 (132977221): G1/S-specific cyclin-D3 [K10152]
tgfb1a (132980791): transforming growth factor, beta 1a [K13375]
thbs1b (132984790): thrombospondin 1 [K16857]
132992842: thrombospondin 1 [K16857]
132985195: placenta growth factor [K16859]
pgfb (132993322): placenta growth factor [K16859]
fermt1 (132985199): kindlin 1 [K17082]
fermt2 (132993555): kindlin 2 [K17083]
fermt3b (132982042): (RefSeq) fermitin family homolog 3b [K17084]
pdgfba (132987271): platelet-derived growth factor subunit B [K17386]
col2a1b (132978136): collagen type II alpha [K19719]
132989766: collagen type II alpha [K19719]
fras1 (132974723): extracelluar matrix protein FRAS1 [K23379]
frem1a (132958497): FRAS1-related extracelluar matrix protein 1/2 [K23380]
frem1b (132971902): FRAS1-related extracelluar matrix protein 1/2 [K23380]
frem2b (132980709): FRAS1-related extracelluar matrix protein 1/2 [K23380]
flnba (132977265): filamin-B [K27392]
